A KEGG organism pathway
Organism: Heyndrickxia coagulans 2-6 (Prokaryotes > Bacteria > Bacilli > Heyndrickxia)
Projected from a reference pathway through KEGG orthologs, so not all of it need apply to this organism.

Genes
- BCO26_0789: AMP-dependent synthetase and ligase [K01897; EC 6.2.1.3]
- BCO26_1418: AMP-dependent synthetase and ligase [K01897; EC 6.2.1.3]
- BCO26_1923: AMP-dependent synthetase and ligase [K01897; EC 6.2.1.3]
- BCO26_0256: mevalonate kinase [K00869; EC 2.7.1.36]
- BCO26_1963: isocitrate dehydrogenase, NADP-dependent [K00031; EC 1.1.1.42]
- BCO26_2212: Catalase [K03781; EC 1.11.1.6]
- BCO26_2535: Catalase [K03781; EC 1.11.1.6]
- sodA (BCO26_1706): Superoxide dismutase [K04564; EC 1.15.1.1]

This pathway is Peroxisome - Heyndrickxia coagulans 2-6.
KEGG pathway bck04146
Class: Cellular Processes > Transport and catabolism

Peroxisomes are essential organelles that play a key role in redox signalling and lipid homeostasis. They contribute to many crucial metabolic processes such as fatty acid oxidation, biosynthesis of ether lipids and free radical detoxification. The biogenesis of peroxisomes starts with the early peroxins PEX3, PEX16 and PEX19 and proceeds via several steps. The import of membrane proteins into peroxisomes needs PEX19 for recognition, targeting and insertion via docking at PEX3. Matrix proteins in the cytosol are recognized by peroxisomal targeting signals (PTS) and transported to the docking complex at the peroxisomal membrane. Peroxisomes' deficiencies lead to severe and often fatal inherited peroxisomal disorders (PD). PDs are usually classified in two groups. The first group is disorders of peroxisome biogenesis which include Zellweger syndrome, and the second group is single peroxisomal enzyme deficiencies.
